# Bacterial chemotaxis - Devosia rhizosphaerae
KEGG pathway dri02030
Organism: Devosia rhizosphaerae (Prokaryotes > Bacteria > Alphaproteobacteria > Devosia)
The steps and any description are KEGG's general ones. This genome's genes are matched to them by orthology.
Only part of this genome's gene assignments is listed here.
Class: Cellular Processes > Cell motility

Interactions and regulation (reference wiring, genes placed by orthology)
QOV41_17410 [cheA] activates QOV41_17385 [cheB] by phosphorylation.
QOV41_17385 [cheB] activates and inhibits QOV41_15405 [mcp] by demethylation.
QOV41_15405 [mcp] activates QOV41_17410 [cheA].
The complex of fliM + fliG acts indirectly on motA.

Genes
fliG (QOV41_04865): flagellar motor switch protein FliG [K02410]
fliM (QOV41_07920): flagellar motor switch protein FliM [K02416]
motA (QOV41_06025): chemotaxis protein MotA [K02556]
QOV41_15405: methyl-accepting chemotaxis protein [K03406]
QOV41_17410: chemotaxis protein CheA [K03407; EC 2.7.13.3]
QOV41_17385: chemotaxis response regulator protein-glutamate methylesterase [K03412; EC 3.1.1.61, 3.5.1.44]
